A KEGG organism pathway
Organism: Eumetopias jubatus (Steller sea lion) (Eukaryotes > Animals > Mammals > Carnivora)
The steps and any description are KEGG's general ones. This genome's genes are matched to them by orthology.

Interactions and regulation (reference wiring, genes placed by orthology)
  EP300/CREBBP binds HIF1A/EPAS1.
  HIF1A/EPAS1 induces expression of SLC2A1, VEGFA, TGFB1/TGFB2/TGFB3, PDGFB and TGFA.
  EGLN2/EGLN1/EGLN3 activates HIF1A/EPAS1.
  ARNT/ARNT2 binds HIF1A/EPAS1.
  HGF activates MET.
  MET activates GAB1 by phosphorylation.
  MET activates GRB2.
  GRB2 activates SOS2/SOS1.
  GAB1 activates PIK3CB group (PIK3CB, PIK3CA, PIK3CD, PIK3R3, PIK3R1, PIK3R2), CRKL/CRK, PTPN11/114213370 [PTPN11] and GRB2.
  PTPN11/114213370 [PTPN11] acts indirectly on MAPK1/MAPK3.
  MAPK1/MAPK3 activates ETS1 and JUN by phosphorylation.
  CRKL/CRK activates RAPGEF1.
  RAPGEF1 activates RAP1A/RAP1B.
  PIK3CB group acts indirectly on AKT2 group (AKT2, AKT1, AKT3, 114203265 [AKT]).
  AKT2 group inhibits BAD.
  BRAF/RAF1/ARAF activates MAP2K1/MAP2K2 by phosphorylation.
  MAP2K1/MAP2K2 activates MAPK1/MAPK3 by phosphorylation.
  RAC1/114203962 [RAC1]/114210095 [RAC1] activates PAK1 group (PAK1, PAK2, PAK3, PAK4, PAK5, PAK6).
  CDC42/114224473 [CDC42] activates PAK1 group.
  Fumarate inhibits EGLN2/EGLN1/EGLN3.

Genes
  PIK3CB (114205617): phosphatidylinositol 4,5-bisphosphate 3-kinase catalytic subunit beta isoform isoform X1 [K00922; EC 2.7.1.153]
  PIK3CA (114206954): phosphatidylinositol 4,5-bisphosphate 3-kinase catalytic subunit alpha isoform [K00922; EC 2.7.1.153]
  PIK3CD (114213130): phosphatidylinositol 4,5-bisphosphate 3-kinase catalytic subunit delta isoform isoform X1 [K00922; EC 2.7.1.153]
  FH (114215677): fumarate hydratase, mitochondrial [K01679; EC 4.2.1.2]
  BAD (114220328): bcl2-associated agonist of cell death [K02158]
  PIK3R3 (114224308): phosphatidylinositol 3-kinase regulatory subunit gamma [K02649]
  PIK3R1 (114224631): phosphatidylinositol 3-kinase regulatory subunit alpha isoform X1 [K02649]
  PIK3R2 (114226659): phosphatidylinositol 3-kinase regulatory subunit beta [K02649]
  ETS1 (114222322): C-ets-1 [K02678]
  HRAS (114201560): GTPase HRas isoform X1 [K02833]
  SOS2 (114211897): son of sevenless homolog 2 [K03099]
  SOS1 (114219700): son of sevenless homolog 1 isoform X1 [K03099]
  RBX1 (114218392): E3 ubiquitin-protein ligase RBX1 isoform X1 [K03868; EC 2.3.2.32]
  CUL2 (114222431): cullin-2 [K03870]
  VHL (114207747): von Hippel-Lindau disease tumor suppressor isoform X1 [K03871]
  114214207: elongin-C-like [K03872]
  ELOC (114215781): elongin-C [K03872]
  ELOB (114215667): elongin-B [K03873]
  RAP1A (114207895): ras-related protein Rap-1A [K04353]
  GRB2 (114216301): growth factor receptor-bound protein 2 [K04364]
  BRAF (114211580): serine/threonine-protein kinase B-raf isoform X1 [K04365; EC 2.7.11.1]
  RAF1 (114207692): RAF proto-oncogene serine/threonine-protein kinase isoform X1 [K04366; EC 2.7.11.1]
  MAP2K1 (114206298): dual specificity mitogen-activated protein kinase kinase 1 [K04368; EC 2.7.12.2]
  MAP2K2 (114226331): dual specificity mitogen-activated protein kinase kinase 2 [K04369; EC 2.7.12.2]
  MAPK1 (114202353): mitogen-activated protein kinase 1 [K04371; EC 2.7.11.24]
  MAPK3 (114214409): mitogen-activated protein kinase 3 [K04371; EC 2.7.11.24]
  RAC1 (114197462): ras-related C3 botulinum toxin substrate 1 [K04392]
  114203962: ras-related C3 botulinum toxin substrate 1 [K04392]
  114210095: LOW QUALITY PROTEIN: ras-related C3 botulinum toxin substrate 1-like [K04392]
  CDC42 (114199036): cell division control protein 42 homolog [K04393]
  114224473: cell division control protein 42 homolog [K04393]
  PAK1 (114218686): serine/threonine-protein kinase PAK 1 isoform X1 [K04409; EC 2.7.11.1]
  PAK2 (114206945): serine/threonine-protein kinase PAK 2 [K04410; EC 2.7.11.1]
  CRKL (114201951): crk-like protein [K04438]
  CRK (114213901): adapter molecule crk isoform X1 [K04438]
  JUN (114212152): transcription factor AP-1 [K04448]
  114203265: RAC-beta serine/threonine-protein kinase [K04456; EC 2.7.11.1]
  AKT2 (114203268): RAC-beta serine/threonine-protein kinase [K04456; EC 2.7.11.1]
  AKT1 (114206518): RAC-alpha serine/threonine-protein kinase isoform X1 [K04456; EC 2.7.11.1]
  AKT3 (114215523): RAC-gamma serine/threonine-protein kinase isoform X1 [K04456; EC 2.7.11.1]
  EP300 (114218518): histone acetyltransferase p300 [K04498; EC 2.3.1.48]
  CREBBP (114219895): CREB-binding protein isoform X1 [K04498; EC 2.3.1.48]
  MET (114210625): hepatocyte growth factor receptor [K05099; EC 2.7.10.1]
  VEGFA (114204633): vascular endothelial growth factor A [K05448]
  HGF (114221299): hepatocyte growth factor isoform X1 [K05460]
  PAK3 (114200239): serine/threonine-protein kinase PAK 3 isoform X1 [K05733; EC 2.7.11.1]
  PAK4 (114198992): serine/threonine-protein kinase PAK 4 isoform X1 [K05734; EC 2.7.11.1]
  PAK6 (114221353): serine/threonine-protein kinase PAK 6 [K05735; EC 2.7.11.1]
  PAK5 (114216393): serine/threonine-protein kinase PAK 5 [K05736; EC 2.7.11.1]
  RAPGEF1 (114198850): rap guanine nucleotide exchange factor 1 isoform X1 [K06277]
  CDKN1A (114222230): cyclin-dependent kinase inhibitor 1 [K06625]
  114213370: LOW QUALITY PROTEIN: tyrosine-protein phosphatase non-receptor type 11-like [K07293; EC 3.1.3.48]
  PTPN11 (114219111): tyrosine-protein phosphatase non-receptor type 11 isoform X1 [K07293; EC 3.1.3.48]
  SLC2A1 (114224204): solute carrier family 2, facilitated glucose transporter member 1 [K07299]
  KRAS (114216565): GTPase KRas isoform X1 [K07827]
  NRAS (114207931): GTPase NRas [K07828]
  RAP1B (114214898): ras-related protein Rap-1b [K07836]
  HIF1A (114217524): hypoxia-inducible factor 1 alpha [K08268]
  TGFA (114218919): protransforming growth factor alpha isoform X1 [K08774]
  ARAF (114216801): serine/threonine-protein kinase A-Raf [K08845; EC 2.7.11.1]
  EPAS1 (114209788): endothelial PAS domain-containing protein 1 [K09095]
  ARNT (114197246): aryl hydrocarbon receptor nuclear translocator [K09097]
  TFE3 (114216789): transcription factor E3 [K09105]
  EGLN2 (114202458): egl nine homolog 2 isoform X1 [K09592; EC 1.14.11.29]
  EGLN1 (114210271): egl nine homolog 1 isoform X1 [K09592; EC 1.14.11.29]
  EGLN3 (114217792): egl nine homolog 3 [K09592; EC 1.14.11.29]
  GAB1 (114208214): GRB2-associated-binding protein 1 [K09593]
  114196661: folliculin [K09594]
  FLCN (114198187): folliculin [K09594]
  PRCC (114198624): proline-rich protein PRCC isoform X1 [K13105]
  TGFB1 (114202548): transforming growth factor beta-1 proprotein isoform X1 [K13375]
  TGFB2 (114210508): transforming growth factor beta-2 proprotein isoform X1 [K13376]
  TGFB3 (114207516): transforming growth factor beta-3 proprotein isoform X1 [K13377]
  ARNT2 (114198119): aryl hydrocarbon receptor nuclear translocator 2 [K15589]
  PDGFB (114218415): platelet-derived growth factor subunit B isoform X1 [K17386]

This pathway is Renal cell carcinoma - Eumetopias jubatus (Steller sea lion).
KEGG pathway eju05211
Class: Human Diseases > Cancer: specific types
